Styrene degradation - Paraclostridium bifermentans
KEGG pathway pbif00643
Organism: Paraclostridium bifermentans (Prokaryotes > Bacteria > Clostridia > Paraclostridium)
Projected from a reference pathway through KEGG orthologs, so not all of it need apply to this organism.
Only part of this genome's gene assignments is listed here.
Class: Metabolism > Xenobiotics biodegradation and metabolism

## Reactions
* Acrylamide => Acrylic acid. Acrylic acid + Ammonia <=> Acrylamide + H2O (R05551, EC 3.5.1.4). Catalysed by amidase: KXZ80_15925, KXZ80_17400.
* 2-Phenylacetamide => Phenylacetic acid. 2-Phenylacetamide + H2O <=> Phenylacetic acid + Ammonia (R02540, EC 3.5.1.4). Catalysed by amidase: KXZ80_15925, KXZ80_17400.
